Prochlorococcus marinus str. MIT 9313
=====================================

Carbohydrate-active enzymes of this genome, by CAZy family (locus or protein name [GenBank protein]).
Taxonomy ID: 74547
Lineage: cellular organisms; Bacteria; Bacillati; Cyanobacteriota/Melainabacteria group; Cyanobacteriota; Cyanophyceae; Synechococcales; Prochlorococcaceae; Prochlorococcus; Prochlorococcus marinus
Glycoside Hydrolases (GH) in 13 proteins; GlycosylTransferases (GT) in 31 proteins; Carbohydrate Esterases (CE) in 2 proteins; Carbohydrate-Binding Modules (CBM) in 2 proteins

GH3
  PMT1964 [CAE22138.1]
GH13
  PMT0192 [CAE20367.1]
GH23
  PMT1824 [CAE21999.1]
GH38
  PMT1839 (Ams1) [CAE22014.1]
GH57
  PMT1122 [CAE21297.1]
GH77
  PMT1071 (MalQ) [CAE21246.1]
GH100
  PMT1647 (InvA) [CAE21822.1]
GH104
  PMT0423 [CAE20598.1]
  PMT0664 [CAE20839.1]
GH116
  PMT0373 [CAE20548.1]
GHnc
  PMT0873 [CAE21048.1]
GT2
  PMT1965 [CAE22139.1]
  PMT0543 [CAE20718.1]
  PMT1766 [CAE21941.1]
  PMT1934 [CAE22108.1]
  PMT1959 [CAE22133.1]
  PMT0585 [CAE20760.1]
  PMT0085 [CAE20260.1]
  PMT0058 [CAE20233.1]
  PMT1190 [CAE21365.1]
GT4
  PMT2268 [CAC87822.1]
  PMT0310 [CAE20485.1]
  PMT1920 [CAE22095.1]
  PMT1926 [CAE22101.1]
  PMT1928 [CAE22103.1]
  PMT1927 [CAE22102.1]
  PMT1930 [CAE22105.1]
  PMT0209 [CAE20384.1]
  PMT0049 (SqdX) [CAE20224.1]
  PMT0087 [CAE20262.1]
GT5
  PMT0403 [CAE20578.1]
GT19
  PMT1409 [CAE21584.1]
GT26
  PMT1864 (RffM) [CAE22039.1]
GT28
  PMT2101 (MurG) [CAE22275.1]
GT35
  PMT1946 [CAE22120.1]
GT51
  PMT0271 [CAE20446.1]
GT83
  PMT1363 [CAE21538.1]
GT119
  PMT_1708 (RodA) [CAE21883.1]
  PMT_1475 (FtsW) [CAE21650.1]
GT121
  PMT_1821 [CAE21996.1]
GTnc
  PMT1587 [CAE21762.1]
  PMT_0104 [CAE20279.1]
CE9
  PMT2039 [CAE22213.1]
CE11
  PMT1412 (LpxC) [CAE21587.1]
CBM48+GH13
  PMT1397 (GlgX) [CAE21572.1]
  PMT0444 (GlgB) [CAE20619.1]